Pathway: Homologous recombination - Sneathia vaginalis
KEGG pathway sns03440
Organism: Sneathia vaginalis (Prokaryotes > Bacteria > Fusobacteriota > Sneathia)
Projected from a reference pathway through KEGG orthologs, so not all of it need apply to this organism.
Class: Genetic Information Processing > Replication and repair

Homologous recombination (HR) is essential for the accurate repair of DNA double-strand breaks (DSBs), potentially lethal lesions. HR takes place in the late S-G2 phase of the cell cycle and involves the generation of a single-stranded region of DNA, followed by strand invasion, formation of a Holliday junction, DNA synthesis using the intact strand as a template, branch migration and resolution. It is investigated that RecA/Rad51 family proteins play a central role. The breast cancer susceptibility protein Brca2 and the RecQ helicase BLM (Bloom syndrome mutated) are tumor suppressors that maintain genome integrity, at least in part, through HR.

Genes
* VC03_00245: hypothetical protein [K07462; EC 3.1.-.-]
* VC03_02770: hypothetical protein [K03111]
* VC03_04210: single-stranded DNA-binding protein [K03111]
* VC03_00015: hypothetical protein [K03629]
* VC03_01815: hypothetical protein [K03584]
* VC03_04770: recombinase RecR [K06187]
* VC03_05955: recombinase RecA [K03553]
* VC03_03505: hypothetical protein [K03550]
* VC03_05835: ATP-dependent DNA helicase RuvB [K03551; EC 5.6.2.4]
* VC03_04280: Holliday junction resolvase [K01159; EC 3.1.21.10]
* VC03_05760: ATP-dependent DNA helicase RecG [K03655; EC 5.6.2.4]
* VC03_05940: ATP-dependent DNA helicase RecG [K03655; EC 5.6.2.4]
* VC03_05320: hypothetical protein [K03655; EC 5.6.2.4]
* VC03_04655: hypothetical protein [K02337; EC 2.7.7.7]
* VC03_03460: hypothetical protein [K03763; EC 2.7.7.7]
* VC03_02555: hypothetical protein [K02338; EC 2.7.7.7]
* VC03_03310: hypothetical protein [K02343; EC 2.7.7.7]
* VC03_03825: DNA polymerase III [K02342; EC 2.7.7.7]
* VC03_06295: hypothetical protein [K04066; EC 5.6.2.4]
